Reactions with no subsystem in Naumovozyma castellii (part 14 of 16)
Subsystem of ecModel_batch (Yeast-Species-GEMs, ec_Naumovozyma_castellii_GEM), a genome-scale metabolic model of Naumovozyma castellii. It holds 3295 reactions and 569 genes.

- 1-phosphatidyl-1D-myo-inositol 4,5-bisphosphate (1-16:0, 2-18:1) [nucleus] -> 1-phosphatidyl-1D-myo-inositol 4,5-bisphosphate (1-16:0, 2-18:1) [cytoplasm]. 1-phosphatidyl-1D-myo-inositol 4,5-bisphosphate (1-16:0, 2-18:1) transport, nucleus-cytoplasm, no gene assigned.
- 1-phosphatidyl-1D-myo-inositol 4,5-bisphosphate (1-16:1, 2-18:1) [cell envelope] -> 1-phosphatidyl-1D-myo-inositol 4,5-bisphosphate (1-16:1, 2-18:1) [cytoplasm]. 1-phosphatidyl-1D-myo-inositol 4,5-bisphosphate (1-16:1, 2-18:1) transport, cell envelope-cytoplasm, no gene assigned.
- 1-phosphatidyl-1D-myo-inositol 4,5-bisphosphate (1-16:1, 2-18:1) [cytoplasm] -> 1-phosphatidyl-1D-myo-inositol 4,5-bisphosphate (1-16:1, 2-18:1) [cell envelope]. 1-phosphatidyl-1D-myo-inositol 4,5-bisphosphate (1-16:1, 2-18:1) transport, cell envelope-cytoplasm (reversible), no gene assigned.
- 1-phosphatidyl-1D-myo-inositol 4,5-bisphosphate (1-16:1, 2-18:1) [cell envelope] -> 1-phosphatidyl-1D-myo-inositol 4,5-bisphosphate (1-16:1, 2-18:1) [endoplasmic reticulum membrane]. 1-phosphatidyl-1D-myo-inositol 4,5-bisphosphate (1-16:1, 2-18:1) transport, cell envelope-ER membrane, no gene assigned.
- 1-phosphatidyl-1D-myo-inositol 4,5-bisphosphate (1-16:1, 2-18:1) [endoplasmic reticulum membrane] -> 1-phosphatidyl-1D-myo-inositol 4,5-bisphosphate (1-16:1, 2-18:1) [cell envelope]. 1-phosphatidyl-1D-myo-inositol 4,5-bisphosphate (1-16:1, 2-18:1) transport, cell envelope-ER membrane (reversible), no gene assigned.
- 1-phosphatidyl-1D-myo-inositol 4,5-bisphosphate (1-16:1, 2-18:1) [cytoplasm] -> 1-phosphatidyl-1D-myo-inositol 4,5-bisphosphate (1-16:1, 2-18:1) [nucleus]. 1-phosphatidyl-1D-myo-inositol 4,5-bisphosphate (1-16:1, 2-18:1) transport, nucleus-cytoplasm (reversible), no gene assigned.
- 1-phosphatidyl-1D-myo-inositol 4,5-bisphosphate (1-16:1, 2-18:1) [nucleus] -> 1-phosphatidyl-1D-myo-inositol 4,5-bisphosphate (1-16:1, 2-18:1) [cytoplasm]. 1-phosphatidyl-1D-myo-inositol 4,5-bisphosphate (1-16:1, 2-18:1) transport, nucleus-cytoplasm, no gene assigned.
- 1-phosphatidyl-1D-myo-inositol 4,5-bisphosphate (1-18:0, 2-18:1) [cell envelope] -> 1-phosphatidyl-1D-myo-inositol 4,5-bisphosphate (1-18:0, 2-18:1) [cytoplasm]. 1-phosphatidyl-1D-myo-inositol 4,5-bisphosphate (1-18:0, 2-18:1) transport, cell envelope-cytoplasm, no gene assigned.
- 1-phosphatidyl-1D-myo-inositol 4,5-bisphosphate (1-18:0, 2-18:1) [cytoplasm] -> 1-phosphatidyl-1D-myo-inositol 4,5-bisphosphate (1-18:0, 2-18:1) [cell envelope]. 1-phosphatidyl-1D-myo-inositol 4,5-bisphosphate (1-18:0, 2-18:1) transport, cell envelope-cytoplasm (reversible), no gene assigned.
- 1-phosphatidyl-1D-myo-inositol 4,5-bisphosphate (1-18:0, 2-18:1) [cell envelope] -> 1-phosphatidyl-1D-myo-inositol 4,5-bisphosphate (1-18:0, 2-18:1) [endoplasmic reticulum membrane]. 1-phosphatidyl-1D-myo-inositol 4,5-bisphosphate (1-18:0, 2-18:1) transport, cell envelope-ER membrane, no gene assigned.
- 1-phosphatidyl-1D-myo-inositol 4,5-bisphosphate (1-18:0, 2-18:1) [endoplasmic reticulum membrane] -> 1-phosphatidyl-1D-myo-inositol 4,5-bisphosphate (1-18:0, 2-18:1) [cell envelope]. 1-phosphatidyl-1D-myo-inositol 4,5-bisphosphate (1-18:0, 2-18:1) transport, cell envelope-ER membrane (reversible), no gene assigned.
- 1-phosphatidyl-1D-myo-inositol 4,5-bisphosphate (1-18:0, 2-18:1) [cytoplasm] -> 1-phosphatidyl-1D-myo-inositol 4,5-bisphosphate (1-18:0, 2-18:1) [nucleus]. 1-phosphatidyl-1D-myo-inositol 4,5-bisphosphate (1-18:0, 2-18:1) transport, nucleus-cytoplasm (reversible), no gene assigned.
- 1-phosphatidyl-1D-myo-inositol 4,5-bisphosphate (1-18:0, 2-18:1) [nucleus] -> 1-phosphatidyl-1D-myo-inositol 4,5-bisphosphate (1-18:0, 2-18:1) [cytoplasm]. 1-phosphatidyl-1D-myo-inositol 4,5-bisphosphate (1-18:0, 2-18:1) transport, nucleus-cytoplasm, no gene assigned.
- 1-phosphatidyl-1D-myo-inositol 4,5-bisphosphate (1-18:1, 2-18:1) [cell envelope] -> 1-phosphatidyl-1D-myo-inositol 4,5-bisphosphate (1-18:1, 2-18:1) [cytoplasm]. 1-phosphatidyl-1D-myo-inositol 4,5-bisphosphate (1-18:1, 2-18:1) transport, cell envelope-cytoplasm, no gene assigned.
- 1-phosphatidyl-1D-myo-inositol 4,5-bisphosphate (1-18:1, 2-18:1) [cytoplasm] -> 1-phosphatidyl-1D-myo-inositol 4,5-bisphosphate (1-18:1, 2-18:1) [cell envelope]. 1-phosphatidyl-1D-myo-inositol 4,5-bisphosphate (1-18:1, 2-18:1) transport, cell envelope-cytoplasm (reversible), no gene assigned.
- 1-phosphatidyl-1D-myo-inositol 4,5-bisphosphate (1-18:1, 2-18:1) [cell envelope] -> 1-phosphatidyl-1D-myo-inositol 4,5-bisphosphate (1-18:1, 2-18:1) [endoplasmic reticulum membrane]. 1-phosphatidyl-1D-myo-inositol 4,5-bisphosphate (1-18:1, 2-18:1) transport, cell envelope-ER membrane, no gene assigned.
- 1-phosphatidyl-1D-myo-inositol 4,5-bisphosphate (1-18:1, 2-18:1) [endoplasmic reticulum membrane] -> 1-phosphatidyl-1D-myo-inositol 4,5-bisphosphate (1-18:1, 2-18:1) [cell envelope]. 1-phosphatidyl-1D-myo-inositol 4,5-bisphosphate (1-18:1, 2-18:1) transport, cell envelope-ER membrane (reversible), no gene assigned.
- 1-phosphatidyl-1D-myo-inositol 4,5-bisphosphate (1-18:1, 2-18:1) [cytoplasm] -> 1-phosphatidyl-1D-myo-inositol 4,5-bisphosphate (1-18:1, 2-18:1) [nucleus]. 1-phosphatidyl-1D-myo-inositol 4,5-bisphosphate (1-18:1, 2-18:1) transport, nucleus-cytoplasm (reversible), no gene assigned.
- 1-phosphatidyl-1D-myo-inositol 4,5-bisphosphate (1-18:1, 2-18:1) [nucleus] -> 1-phosphatidyl-1D-myo-inositol 4,5-bisphosphate (1-18:1, 2-18:1) [cytoplasm]. 1-phosphatidyl-1D-myo-inositol 4,5-bisphosphate (1-18:1, 2-18:1) transport, nucleus-cytoplasm, no gene assigned.
- 1-phosphatidyl-1D-myo-inositol 4-phosphate (1-16:0, 2-16:1) [cell envelope] -> 1-phosphatidyl-1D-myo-inositol 4-phosphate (1-16:0, 2-16:1) [cytoplasm]. 1-phosphatidyl-1D-myo-inositol 4-phosphate (1-16:0, 2-16:1) transport, cell envelope-cytoplasm, no gene assigned.
- 1-phosphatidyl-1D-myo-inositol 4-phosphate (1-16:0, 2-16:1) [cytoplasm] -> 1-phosphatidyl-1D-myo-inositol 4-phosphate (1-16:0, 2-16:1) [cell envelope]. 1-phosphatidyl-1D-myo-inositol 4-phosphate (1-16:0, 2-16:1) transport, cell envelope-cytoplasm (reversible), no gene assigned.
- 1-phosphatidyl-1D-myo-inositol 4-phosphate (1-16:0, 2-16:1) [cell envelope] -> 1-phosphatidyl-1D-myo-inositol 4-phosphate (1-16:0, 2-16:1) [endoplasmic reticulum membrane]. 1-phosphatidyl-1D-myo-inositol 4-phosphate (1-16:0, 2-16:1) transport, cell envelope-ER membrane, no gene assigned.
- 1-phosphatidyl-1D-myo-inositol 4-phosphate (1-16:0, 2-16:1) [endoplasmic reticulum membrane] -> 1-phosphatidyl-1D-myo-inositol 4-phosphate (1-16:0, 2-16:1) [cell envelope]. 1-phosphatidyl-1D-myo-inositol 4-phosphate (1-16:0, 2-16:1) transport, cell envelope-ER membrane (reversible), no gene assigned.
- 1-phosphatidyl-1D-myo-inositol 4-phosphate (1-16:1, 2-16:1) [cell envelope] -> 1-phosphatidyl-1D-myo-inositol 4-phosphate (1-16:1, 2-16:1) [cytoplasm]. 1-phosphatidyl-1D-myo-inositol 4-phosphate (1-16:1, 2-16:1) transport, cell envelope-cytoplasm, no gene assigned.
- 1-phosphatidyl-1D-myo-inositol 4-phosphate (1-16:1, 2-16:1) [cytoplasm] -> 1-phosphatidyl-1D-myo-inositol 4-phosphate (1-16:1, 2-16:1) [cell envelope]. 1-phosphatidyl-1D-myo-inositol 4-phosphate (1-16:1, 2-16:1) transport, cell envelope-cytoplasm (reversible), no gene assigned.
- 1-phosphatidyl-1D-myo-inositol 4-phosphate (1-16:1, 2-16:1) [cell envelope] -> 1-phosphatidyl-1D-myo-inositol 4-phosphate (1-16:1, 2-16:1) [endoplasmic reticulum membrane]. 1-phosphatidyl-1D-myo-inositol 4-phosphate (1-16:1, 2-16:1) transport, cell envelope-ER membrane, no gene assigned.
- 1-phosphatidyl-1D-myo-inositol 4-phosphate (1-16:1, 2-16:1) [endoplasmic reticulum membrane] -> 1-phosphatidyl-1D-myo-inositol 4-phosphate (1-16:1, 2-16:1) [cell envelope]. 1-phosphatidyl-1D-myo-inositol 4-phosphate (1-16:1, 2-16:1) transport, cell envelope-ER membrane (reversible), no gene assigned.
- 1-phosphatidyl-1D-myo-inositol 4-phosphate (1-18:0, 2-16:1) [cell envelope] -> 1-phosphatidyl-1D-myo-inositol 4-phosphate (1-18:0, 2-16:1) [cytoplasm]. 1-phosphatidyl-1D-myo-inositol 4-phosphate (1-18:0, 2-16:1) transport, cell envelope-cytoplasm, no gene assigned.
- 1-phosphatidyl-1D-myo-inositol 4-phosphate (1-18:0, 2-16:1) [cytoplasm] -> 1-phosphatidyl-1D-myo-inositol 4-phosphate (1-18:0, 2-16:1) [cell envelope]. 1-phosphatidyl-1D-myo-inositol 4-phosphate (1-18:0, 2-16:1) transport, cell envelope-cytoplasm (reversible), no gene assigned.
- 1-phosphatidyl-1D-myo-inositol 4-phosphate (1-18:0, 2-16:1) [cell envelope] -> 1-phosphatidyl-1D-myo-inositol 4-phosphate (1-18:0, 2-16:1) [endoplasmic reticulum membrane]. 1-phosphatidyl-1D-myo-inositol 4-phosphate (1-18:0, 2-16:1) transport, cell envelope-ER membrane, no gene assigned.
- 1-phosphatidyl-1D-myo-inositol 4-phosphate (1-18:0, 2-16:1) [endoplasmic reticulum membrane] -> 1-phosphatidyl-1D-myo-inositol 4-phosphate (1-18:0, 2-16:1) [cell envelope]. 1-phosphatidyl-1D-myo-inositol 4-phosphate (1-18:0, 2-16:1) transport, cell envelope-ER membrane (reversible), no gene assigned.
- 1-phosphatidyl-1D-myo-inositol 4-phosphate (1-18:1, 2-16:1) [cell envelope] -> 1-phosphatidyl-1D-myo-inositol 4-phosphate (1-18:1, 2-16:1) [cytoplasm]. 1-phosphatidyl-1D-myo-inositol 4-phosphate (1-18:1, 2-16:1) transport, cell envelope-cytoplasm, no gene assigned.
- 1-phosphatidyl-1D-myo-inositol 4-phosphate (1-18:1, 2-16:1) [cytoplasm] -> 1-phosphatidyl-1D-myo-inositol 4-phosphate (1-18:1, 2-16:1) [cell envelope]. 1-phosphatidyl-1D-myo-inositol 4-phosphate (1-18:1, 2-16:1) transport, cell envelope-cytoplasm (reversible), no gene assigned.
- 1-phosphatidyl-1D-myo-inositol 4-phosphate (1-18:1, 2-16:1) [cell envelope] -> 1-phosphatidyl-1D-myo-inositol 4-phosphate (1-18:1, 2-16:1) [endoplasmic reticulum membrane]. 1-phosphatidyl-1D-myo-inositol 4-phosphate (1-18:1, 2-16:1) transport, cell envelope-ER membrane, no gene assigned.
- 1-phosphatidyl-1D-myo-inositol 4-phosphate (1-18:1, 2-16:1) [endoplasmic reticulum membrane] -> 1-phosphatidyl-1D-myo-inositol 4-phosphate (1-18:1, 2-16:1) [cell envelope]. 1-phosphatidyl-1D-myo-inositol 4-phosphate (1-18:1, 2-16:1) transport, cell envelope-ER membrane (reversible), no gene assigned.
- 1-phosphatidyl-1D-myo-inositol 4-phosphate (1-16:0, 2-18:1) [cell envelope] -> 1-phosphatidyl-1D-myo-inositol 4-phosphate (1-16:0, 2-18:1) [cytoplasm]. 1-phosphatidyl-1D-myo-inositol 4-phosphate (1-16:0, 2-18:1) transport, cell envelope-cytoplasm, no gene assigned.
- 1-phosphatidyl-1D-myo-inositol 4-phosphate (1-16:0, 2-18:1) [cytoplasm] -> 1-phosphatidyl-1D-myo-inositol 4-phosphate (1-16:0, 2-18:1) [cell envelope]. 1-phosphatidyl-1D-myo-inositol 4-phosphate (1-16:0, 2-18:1) transport, cell envelope-cytoplasm (reversible), no gene assigned.
- 1-phosphatidyl-1D-myo-inositol 4-phosphate (1-16:0, 2-18:1) [cell envelope] -> 1-phosphatidyl-1D-myo-inositol 4-phosphate (1-16:0, 2-18:1) [endoplasmic reticulum membrane]. 1-phosphatidyl-1D-myo-inositol 4-phosphate (1-16:0, 2-18:1) transport, cell envelope-ER membrane, no gene assigned.
- 1-phosphatidyl-1D-myo-inositol 4-phosphate (1-16:0, 2-18:1) [endoplasmic reticulum membrane] -> 1-phosphatidyl-1D-myo-inositol 4-phosphate (1-16:0, 2-18:1) [cell envelope]. 1-phosphatidyl-1D-myo-inositol 4-phosphate (1-16:0, 2-18:1) transport, cell envelope-ER membrane (reversible), no gene assigned.
- 1-phosphatidyl-1D-myo-inositol 4-phosphate (1-16:1, 2-18:1) [cell envelope] -> 1-phosphatidyl-1D-myo-inositol 4-phosphate (1-16:1, 2-18:1) [cytoplasm]. 1-phosphatidyl-1D-myo-inositol 4-phosphate (1-16:1, 2-18:1) transport, cell envelope-cytoplasm, no gene assigned.
- 1-phosphatidyl-1D-myo-inositol 4-phosphate (1-16:1, 2-18:1) [cytoplasm] -> 1-phosphatidyl-1D-myo-inositol 4-phosphate (1-16:1, 2-18:1) [cell envelope]. 1-phosphatidyl-1D-myo-inositol 4-phosphate (1-16:1, 2-18:1) transport, cell envelope-cytoplasm (reversible), no gene assigned.
- 1-phosphatidyl-1D-myo-inositol 4-phosphate (1-16:1, 2-18:1) [cell envelope] -> 1-phosphatidyl-1D-myo-inositol 4-phosphate (1-16:1, 2-18:1) [endoplasmic reticulum membrane]. 1-phosphatidyl-1D-myo-inositol 4-phosphate (1-16:1, 2-18:1) transport, cell envelope-ER membrane, no gene assigned.
- 1-phosphatidyl-1D-myo-inositol 4-phosphate (1-16:1, 2-18:1) [endoplasmic reticulum membrane] -> 1-phosphatidyl-1D-myo-inositol 4-phosphate (1-16:1, 2-18:1) [cell envelope]. 1-phosphatidyl-1D-myo-inositol 4-phosphate (1-16:1, 2-18:1) transport, cell envelope-ER membrane (reversible), no gene assigned.
- 1-phosphatidyl-1D-myo-inositol 4-phosphate (1-18:0, 2-18:1) [cell envelope] -> 1-phosphatidyl-1D-myo-inositol 4-phosphate (1-18:0, 2-18:1) [cytoplasm]. 1-phosphatidyl-1D-myo-inositol 4-phosphate (1-18:0, 2-18:1) transport, cell envelope-cytoplasm, no gene assigned.
- 1-phosphatidyl-1D-myo-inositol 4-phosphate (1-18:0, 2-18:1) [cytoplasm] -> 1-phosphatidyl-1D-myo-inositol 4-phosphate (1-18:0, 2-18:1) [cell envelope]. 1-phosphatidyl-1D-myo-inositol 4-phosphate (1-18:0, 2-18:1) transport, cell envelope-cytoplasm (reversible), no gene assigned.
- 1-phosphatidyl-1D-myo-inositol 4-phosphate (1-18:0, 2-18:1) [cell envelope] -> 1-phosphatidyl-1D-myo-inositol 4-phosphate (1-18:0, 2-18:1) [endoplasmic reticulum membrane]. 1-phosphatidyl-1D-myo-inositol 4-phosphate (1-18:0, 2-18:1) transport, cell envelope-ER membrane, no gene assigned.
- 1-phosphatidyl-1D-myo-inositol 4-phosphate (1-18:0, 2-18:1) [endoplasmic reticulum membrane] -> 1-phosphatidyl-1D-myo-inositol 4-phosphate (1-18:0, 2-18:1) [cell envelope]. 1-phosphatidyl-1D-myo-inositol 4-phosphate (1-18:0, 2-18:1) transport, cell envelope-ER membrane (reversible), no gene assigned.
- 1-phosphatidyl-1D-myo-inositol 4-phosphate (1-18:1, 2-18:1) [cell envelope] -> 1-phosphatidyl-1D-myo-inositol 4-phosphate (1-18:1, 2-18:1) [cytoplasm]. 1-phosphatidyl-1D-myo-inositol 4-phosphate (1-18:1, 2-18:1) transport, cell envelope-cytoplasm, no gene assigned.
- 1-phosphatidyl-1D-myo-inositol 4-phosphate (1-18:1, 2-18:1) [cytoplasm] -> 1-phosphatidyl-1D-myo-inositol 4-phosphate (1-18:1, 2-18:1) [cell envelope]. 1-phosphatidyl-1D-myo-inositol 4-phosphate (1-18:1, 2-18:1) transport, cell envelope-cytoplasm (reversible), no gene assigned.
- 1-phosphatidyl-1D-myo-inositol 4-phosphate (1-18:1, 2-18:1) [cell envelope] -> 1-phosphatidyl-1D-myo-inositol 4-phosphate (1-18:1, 2-18:1) [endoplasmic reticulum membrane]. 1-phosphatidyl-1D-myo-inositol 4-phosphate (1-18:1, 2-18:1) transport, cell envelope-ER membrane, no gene assigned.
- 1-phosphatidyl-1D-myo-inositol 4-phosphate (1-18:1, 2-18:1) [endoplasmic reticulum membrane] -> 1-phosphatidyl-1D-myo-inositol 4-phosphate (1-18:1, 2-18:1) [cell envelope]. 1-phosphatidyl-1D-myo-inositol 4-phosphate (1-18:1, 2-18:1) transport, cell envelope-ER membrane (reversible), no gene assigned.
- 1-phosphatidyl-1D-myo-inositol 3,5-bisphosphate (1-16:0, 2-16:1) [vacuolar membrane] -> 1-phosphatidyl-1D-myo-inositol 3,5-bisphosphate (1-16:0, 2-16:1) [cytoplasm]. 1-phosphatidyl-1D-myo-inositol 3,5-bisphosphate (1-16:0, 2-16:1) transport, vacuolar membrane-cytoplasm, no gene assigned.
- 1-phosphatidyl-1D-myo-inositol 3,5-bisphosphate (1-16:0, 2-16:1) [cytoplasm] -> 1-phosphatidyl-1D-myo-inositol 3,5-bisphosphate (1-16:0, 2-16:1) [vacuolar membrane]. 1-phosphatidyl-1D-myo-inositol 3,5-bisphosphate (1-16:0, 2-16:1) transport, vacuolar membrane-cytoplasm (reversible), no gene assigned.
- 1-phosphatidyl-1D-myo-inositol 3,5-bisphosphate (1-16:0, 2-16:1) [vacuolar membrane] -> 1-phosphatidyl-1D-myo-inositol 3,5-bisphosphate (1-16:0, 2-16:1) [cell envelope]. 1-phosphatidyl-1D-myo-inositol 3,5-bisphosphate (1-16:0, 2-16:1) transport, vacuolar membrane-cell envelope, no gene assigned.
- 1-phosphatidyl-1D-myo-inositol 3,5-bisphosphate (1-16:0, 2-16:1) [cell envelope] -> 1-phosphatidyl-1D-myo-inositol 3,5-bisphosphate (1-16:0, 2-16:1) [vacuolar membrane]. 1-phosphatidyl-1D-myo-inositol 3,5-bisphosphate (1-16:0, 2-16:1) transport, vacuolar membrane-cell envelope (reversible), no gene assigned.
- 1-phosphatidyl-1D-myo-inositol 3,5-bisphosphate (1-16:1, 2-16:1) [vacuolar membrane] -> 1-phosphatidyl-1D-myo-inositol 3,5-bisphosphate (1-16:1, 2-16:1) [cytoplasm]. 1-phosphatidyl-1D-myo-inositol 3,5-bisphosphate (1-16:1, 2-16:1) transport, vacuolar membrane-cytoplasm, no gene assigned.
- 1-phosphatidyl-1D-myo-inositol 3,5-bisphosphate (1-16:1, 2-16:1) [cytoplasm] -> 1-phosphatidyl-1D-myo-inositol 3,5-bisphosphate (1-16:1, 2-16:1) [vacuolar membrane]. 1-phosphatidyl-1D-myo-inositol 3,5-bisphosphate (1-16:1, 2-16:1) transport, vacuolar membrane-cytoplasm (reversible), no gene assigned.
- 1-phosphatidyl-1D-myo-inositol 3,5-bisphosphate (1-16:1, 2-16:1) [vacuolar membrane] -> 1-phosphatidyl-1D-myo-inositol 3,5-bisphosphate (1-16:1, 2-16:1) [cell envelope]. 1-phosphatidyl-1D-myo-inositol 3,5-bisphosphate (1-16:1, 2-16:1) transport, vacuolar membrane-cell envelope, no gene assigned.
- 1-phosphatidyl-1D-myo-inositol 3,5-bisphosphate (1-16:1, 2-16:1) [cell envelope] -> 1-phosphatidyl-1D-myo-inositol 3,5-bisphosphate (1-16:1, 2-16:1) [vacuolar membrane]. 1-phosphatidyl-1D-myo-inositol 3,5-bisphosphate (1-16:1, 2-16:1) transport, vacuolar membrane-cell envelope (reversible), no gene assigned.
- 1-phosphatidyl-1D-myo-inositol 3,5-bisphosphate (1-18:0, 2-16:1) [vacuolar membrane] -> 1-phosphatidyl-1D-myo-inositol 3,5-bisphosphate (1-18:0, 2-16:1) [cytoplasm]. 1-phosphatidyl-1D-myo-inositol 3,5-bisphosphate (1-18:0, 2-16:1) transport, vacuolar membrane-cytoplasm, no gene assigned.
- 1-phosphatidyl-1D-myo-inositol 3,5-bisphosphate (1-18:0, 2-16:1) [cytoplasm] -> 1-phosphatidyl-1D-myo-inositol 3,5-bisphosphate (1-18:0, 2-16:1) [vacuolar membrane]. 1-phosphatidyl-1D-myo-inositol 3,5-bisphosphate (1-18:0, 2-16:1) transport, vacuolar membrane-cytoplasm (reversible), no gene assigned.
- 1-phosphatidyl-1D-myo-inositol 3,5-bisphosphate (1-18:0, 2-16:1) [vacuolar membrane] -> 1-phosphatidyl-1D-myo-inositol 3,5-bisphosphate (1-18:0, 2-16:1) [cell envelope]. 1-phosphatidyl-1D-myo-inositol 3,5-bisphosphate (1-18:0, 2-16:1) transport, vacuolar membrane-cell envelope, no gene assigned.
- 1-phosphatidyl-1D-myo-inositol 3,5-bisphosphate (1-18:0, 2-16:1) [cell envelope] -> 1-phosphatidyl-1D-myo-inositol 3,5-bisphosphate (1-18:0, 2-16:1) [vacuolar membrane]. 1-phosphatidyl-1D-myo-inositol 3,5-bisphosphate (1-18:0, 2-16:1) transport, vacuolar membrane-cell envelope (reversible), no gene assigned.
- 1-phosphatidyl-1D-myo-inositol 3,5-bisphosphate (1-18:1, 2-16:1) [vacuolar membrane] -> 1-phosphatidyl-1D-myo-inositol 3,5-bisphosphate (1-18:1, 2-16:1) [cytoplasm]. 1-phosphatidyl-1D-myo-inositol 3,5-bisphosphate (1-18:1, 2-16:1) transport, vacuolar membrane-cytoplasm, no gene assigned.
- 1-phosphatidyl-1D-myo-inositol 3,5-bisphosphate (1-18:1, 2-16:1) [cytoplasm] -> 1-phosphatidyl-1D-myo-inositol 3,5-bisphosphate (1-18:1, 2-16:1) [vacuolar membrane]. 1-phosphatidyl-1D-myo-inositol 3,5-bisphosphate (1-18:1, 2-16:1) transport, vacuolar membrane-cytoplasm (reversible), no gene assigned.
- 1-phosphatidyl-1D-myo-inositol 3,5-bisphosphate (1-18:1, 2-16:1) [vacuolar membrane] -> 1-phosphatidyl-1D-myo-inositol 3,5-bisphosphate (1-18:1, 2-16:1) [cell envelope]. 1-phosphatidyl-1D-myo-inositol 3,5-bisphosphate (1-18:1, 2-16:1) transport, vacuolar membrane-cell envelope, no gene assigned.
- 1-phosphatidyl-1D-myo-inositol 3,5-bisphosphate (1-18:1, 2-16:1) [cell envelope] -> 1-phosphatidyl-1D-myo-inositol 3,5-bisphosphate (1-18:1, 2-16:1) [vacuolar membrane]. 1-phosphatidyl-1D-myo-inositol 3,5-bisphosphate (1-18:1, 2-16:1) transport, vacuolar membrane-cell envelope (reversible), no gene assigned.
- 1-phosphatidyl-1D-myo-inositol 3,5-bisphosphate (1-16:0, 2-18:1) [vacuolar membrane] -> 1-phosphatidyl-1D-myo-inositol 3,5-bisphosphate (1-16:0, 2-18:1) [cytoplasm]. 1-phosphatidyl-1D-myo-inositol 3,5-bisphosphate (1-16:0, 2-18:1) transport, vacuolar membrane-cytoplasm, no gene assigned.
- 1-phosphatidyl-1D-myo-inositol 3,5-bisphosphate (1-16:0, 2-18:1) [cytoplasm] -> 1-phosphatidyl-1D-myo-inositol 3,5-bisphosphate (1-16:0, 2-18:1) [vacuolar membrane]. 1-phosphatidyl-1D-myo-inositol 3,5-bisphosphate (1-16:0, 2-18:1) transport, vacuolar membrane-cytoplasm (reversible), no gene assigned.
- 1-phosphatidyl-1D-myo-inositol 3,5-bisphosphate (1-16:0, 2-18:1) [vacuolar membrane] -> 1-phosphatidyl-1D-myo-inositol 3,5-bisphosphate (1-16:0, 2-18:1) [cell envelope]. 1-phosphatidyl-1D-myo-inositol 3,5-bisphosphate (1-16:0, 2-18:1) transport, vacuolar membrane-cell envelope, no gene assigned.
- 1-phosphatidyl-1D-myo-inositol 3,5-bisphosphate (1-16:0, 2-18:1) [cell envelope] -> 1-phosphatidyl-1D-myo-inositol 3,5-bisphosphate (1-16:0, 2-18:1) [vacuolar membrane]. 1-phosphatidyl-1D-myo-inositol 3,5-bisphosphate (1-16:0, 2-18:1) transport, vacuolar membrane-cell envelope (reversible), no gene assigned.
- 1-phosphatidyl-1D-myo-inositol 3,5-bisphosphate (1-16:1, 2-18:1) [vacuolar membrane] -> 1-phosphatidyl-1D-myo-inositol 3,5-bisphosphate (1-16:1, 2-18:1) [cytoplasm]. 1-phosphatidyl-1D-myo-inositol 3,5-bisphosphate (1-16:1, 2-18:1) transport, vacuolar membrane-cytoplasm, no gene assigned.
- 1-phosphatidyl-1D-myo-inositol 3,5-bisphosphate (1-16:1, 2-18:1) [cytoplasm] -> 1-phosphatidyl-1D-myo-inositol 3,5-bisphosphate (1-16:1, 2-18:1) [vacuolar membrane]. 1-phosphatidyl-1D-myo-inositol 3,5-bisphosphate (1-16:1, 2-18:1) transport, vacuolar membrane-cytoplasm (reversible), no gene assigned.
- 1-phosphatidyl-1D-myo-inositol 3,5-bisphosphate (1-16:1, 2-18:1) [vacuolar membrane] -> 1-phosphatidyl-1D-myo-inositol 3,5-bisphosphate (1-16:1, 2-18:1) [cell envelope]. 1-phosphatidyl-1D-myo-inositol 3,5-bisphosphate (1-16:1, 2-18:1) transport, vacuolar membrane-cell envelope, no gene assigned.
- 1-phosphatidyl-1D-myo-inositol 3,5-bisphosphate (1-16:1, 2-18:1) [cell envelope] -> 1-phosphatidyl-1D-myo-inositol 3,5-bisphosphate (1-16:1, 2-18:1) [vacuolar membrane]. 1-phosphatidyl-1D-myo-inositol 3,5-bisphosphate (1-16:1, 2-18:1) transport, vacuolar membrane-cell envelope (reversible), no gene assigned.
- 1-phosphatidyl-1D-myo-inositol 3,5-bisphosphate (1-18:0, 2-18:1) [vacuolar membrane] -> 1-phosphatidyl-1D-myo-inositol 3,5-bisphosphate (1-18:0, 2-18:1) [cytoplasm]. 1-phosphatidyl-1D-myo-inositol 3,5-bisphosphate (1-18:0, 2-18:1) transport, vacuolar membrane-cytoplasm, no gene assigned.
- 1-phosphatidyl-1D-myo-inositol 3,5-bisphosphate (1-18:0, 2-18:1) [cytoplasm] -> 1-phosphatidyl-1D-myo-inositol 3,5-bisphosphate (1-18:0, 2-18:1) [vacuolar membrane]. 1-phosphatidyl-1D-myo-inositol 3,5-bisphosphate (1-18:0, 2-18:1) transport, vacuolar membrane-cytoplasm (reversible), no gene assigned.
- 1-phosphatidyl-1D-myo-inositol 3,5-bisphosphate (1-18:0, 2-18:1) [vacuolar membrane] -> 1-phosphatidyl-1D-myo-inositol 3,5-bisphosphate (1-18:0, 2-18:1) [cell envelope]. 1-phosphatidyl-1D-myo-inositol 3,5-bisphosphate (1-18:0, 2-18:1) transport, vacuolar membrane-cell envelope, no gene assigned.
- 1-phosphatidyl-1D-myo-inositol 3,5-bisphosphate (1-18:0, 2-18:1) [cell envelope] -> 1-phosphatidyl-1D-myo-inositol 3,5-bisphosphate (1-18:0, 2-18:1) [vacuolar membrane]. 1-phosphatidyl-1D-myo-inositol 3,5-bisphosphate (1-18:0, 2-18:1) transport, vacuolar membrane-cell envelope (reversible), no gene assigned.
- 1-phosphatidyl-1D-myo-inositol 3,5-bisphosphate (1-18:1, 2-18:1) [vacuolar membrane] -> 1-phosphatidyl-1D-myo-inositol 3,5-bisphosphate (1-18:1, 2-18:1) [cytoplasm]. 1-phosphatidyl-1D-myo-inositol 3,5-bisphosphate (1-18:1, 2-18:1) transport, vacuolar membrane-cytoplasm, no gene assigned.
- 1-phosphatidyl-1D-myo-inositol 3,5-bisphosphate (1-18:1, 2-18:1) [cytoplasm] -> 1-phosphatidyl-1D-myo-inositol 3,5-bisphosphate (1-18:1, 2-18:1) [vacuolar membrane]. 1-phosphatidyl-1D-myo-inositol 3,5-bisphosphate (1-18:1, 2-18:1) transport, vacuolar membrane-cytoplasm (reversible), no gene assigned.
- 1-phosphatidyl-1D-myo-inositol 3,5-bisphosphate (1-18:1, 2-18:1) [vacuolar membrane] -> 1-phosphatidyl-1D-myo-inositol 3,5-bisphosphate (1-18:1, 2-18:1) [cell envelope]. 1-phosphatidyl-1D-myo-inositol 3,5-bisphosphate (1-18:1, 2-18:1) transport, vacuolar membrane-cell envelope, no gene assigned.
- 1-phosphatidyl-1D-myo-inositol 3,5-bisphosphate (1-18:1, 2-18:1) [cell envelope] -> 1-phosphatidyl-1D-myo-inositol 3,5-bisphosphate (1-18:1, 2-18:1) [vacuolar membrane]. 1-phosphatidyl-1D-myo-inositol 3,5-bisphosphate (1-18:1, 2-18:1) transport, vacuolar membrane-cell envelope (reversible), no gene assigned.
- triglyceride (1-16:0, 2-16:1, 3-16:0) [endoplasmic reticulum membrane] -> triglyceride (1-16:0, 2-16:1, 3-16:0) [lipid particle]. TAG (1-16:0, 2-16:1, 3-16:0) transport, ER membrane-lipid particle, no gene assigned.
- triglyceride (1-16:0, 2-16:1, 3-16:0) [lipid particle] -> triglyceride (1-16:0, 2-16:1, 3-16:0) [endoplasmic reticulum membrane]. TAG (1-16:0, 2-16:1, 3-16:0) transport, ER membrane-lipid particle (reversible), no gene assigned.
- triglyceride (1-16:0, 2-16:1, 3-16:1) [endoplasmic reticulum membrane] -> triglyceride (1-16:0, 2-16:1, 3-16:1) [lipid particle]. TAG (1-16:0, 2-16:1, 3-16:1) transport, ER membrane-lipid particle, no gene assigned.
- triglyceride (1-16:0, 2-16:1, 3-16:1) [lipid particle] -> triglyceride (1-16:0, 2-16:1, 3-16:1) [endoplasmic reticulum membrane]. TAG (1-16:0, 2-16:1, 3-16:1) transport, ER membrane-lipid particle (reversible), no gene assigned.
- triglyceride (1-16:0, 2-16:1, 3-18:0) [endoplasmic reticulum membrane] -> triglyceride (1-16:0, 2-16:1, 3-18:0) [lipid particle]. TAG (1-16:0, 2-16:1, 3-18:0) transport, ER membrane-lipid particle, no gene assigned.
- triglyceride (1-16:0, 2-16:1, 3-18:0) [lipid particle] -> triglyceride (1-16:0, 2-16:1, 3-18:0) [endoplasmic reticulum membrane]. TAG (1-16:0, 2-16:1, 3-18:0) transport, ER membrane-lipid particle (reversible), no gene assigned.
- triglyceride (1-16:0, 2-16:1, 3-18:1) [endoplasmic reticulum membrane] -> triglyceride (1-16:0, 2-16:1, 3-18:1) [lipid particle]. TAG (1-16:0, 2-16:1, 3-18:1) transport, ER membrane-lipid particle, no gene assigned.
- triglyceride (1-16:0, 2-16:1, 3-18:1) [lipid particle] -> triglyceride (1-16:0, 2-16:1, 3-18:1) [endoplasmic reticulum membrane]. TAG (1-16:0, 2-16:1, 3-18:1) transport, ER membrane-lipid particle (reversible), no gene assigned.
- triglyceride (1-16:1, 2-16:1, 3-16:0) [endoplasmic reticulum membrane] -> triglyceride (1-16:1, 2-16:1, 3-16:0) [lipid particle]. TAG (1-16:1, 2-16:1, 3-16:0) transport, ER membrane-lipid particle, no gene assigned.
- triglyceride (1-16:1, 2-16:1, 3-16:0) [lipid particle] -> triglyceride (1-16:1, 2-16:1, 3-16:0) [endoplasmic reticulum membrane]. TAG (1-16:1, 2-16:1, 3-16:0) transport, ER membrane-lipid particle (reversible), no gene assigned.
- triglyceride (1-16:1, 2-16:1, 3-16:1) [endoplasmic reticulum membrane] -> triglyceride (1-16:1, 2-16:1, 3-16:1) [lipid particle]. TAG (1-16:1, 2-16:1, 3-16:1) transport, ER membrane-lipid particle, no gene assigned.
- triglyceride (1-16:1, 2-16:1, 3-16:1) [lipid particle] -> triglyceride (1-16:1, 2-16:1, 3-16:1) [endoplasmic reticulum membrane]. TAG (1-16:1, 2-16:1, 3-16:1) transport, ER membrane-lipid particle (reversible), no gene assigned.
- triglyceride (1-16:1, 2-16:1, 3-18:0) [endoplasmic reticulum membrane] -> triglyceride (1-16:1, 2-16:1, 3-18:0) [lipid particle]. TAG (1-16:1, 2-16:1, 3-18:0) transport, ER membrane-lipid particle, no gene assigned.
- triglyceride (1-16:1, 2-16:1, 3-18:0) [lipid particle] -> triglyceride (1-16:1, 2-16:1, 3-18:0) [endoplasmic reticulum membrane]. TAG (1-16:1, 2-16:1, 3-18:0) transport, ER membrane-lipid particle (reversible), no gene assigned.
- triglyceride (1-16:1, 2-16:1, 3-18:1) [endoplasmic reticulum membrane] -> triglyceride (1-16:1, 2-16:1, 3-18:1) [lipid particle]. TAG (1-16:1, 2-16:1, 3-18:1) transport, ER membrane-lipid particle, no gene assigned.
- triglyceride (1-16:1, 2-16:1, 3-18:1) [lipid particle] -> triglyceride (1-16:1, 2-16:1, 3-18:1) [endoplasmic reticulum membrane]. TAG (1-16:1, 2-16:1, 3-18:1) transport, ER membrane-lipid particle (reversible), no gene assigned.
- triglyceride (1-18:0, 2-16:1, 3-16:0) [endoplasmic reticulum membrane] -> triglyceride (1-18:0, 2-16:1, 3-16:0) [lipid particle]. TAG (1-18:0, 2-16:1, 3-16:0) transport, ER membrane-lipid particle, no gene assigned.
- triglyceride (1-18:0, 2-16:1, 3-16:0) [lipid particle] -> triglyceride (1-18:0, 2-16:1, 3-16:0) [endoplasmic reticulum membrane]. TAG (1-18:0, 2-16:1, 3-16:0) transport, ER membrane-lipid particle (reversible), no gene assigned.
- triglyceride (1-18:0, 2-16:1, 3-16:1) [endoplasmic reticulum membrane] -> triglyceride (1-18:0, 2-16:1, 3-16:1) [lipid particle]. TAG (1-18:0, 2-16:1, 3-16:1) transport, ER membrane-lipid particle, no gene assigned.
- triglyceride (1-18:0, 2-16:1, 3-16:1) [lipid particle] -> triglyceride (1-18:0, 2-16:1, 3-16:1) [endoplasmic reticulum membrane]. TAG (1-18:0, 2-16:1, 3-16:1) transport, ER membrane-lipid particle (reversible), no gene assigned.
- triglyceride (1-18:0, 2-16:1, 3-18:0) [endoplasmic reticulum membrane] -> triglyceride (1-18:0, 2-16:1, 3-18:0) [lipid particle]. TAG (1-18:0, 2-16:1, 3-18:0) transport, ER membrane-lipid particle, no gene assigned.
- triglyceride (1-18:0, 2-16:1, 3-18:0) [lipid particle] -> triglyceride (1-18:0, 2-16:1, 3-18:0) [endoplasmic reticulum membrane]. TAG (1-18:0, 2-16:1, 3-18:0) transport, ER membrane-lipid particle (reversible), no gene assigned.
- triglyceride (1-18:0, 2-16:1, 3-18:1) [endoplasmic reticulum membrane] -> triglyceride (1-18:0, 2-16:1, 3-18:1) [lipid particle]. TAG (1-18:0, 2-16:1, 3-18:1) transport, ER membrane-lipid particle, no gene assigned.
- triglyceride (1-18:0, 2-16:1, 3-18:1) [lipid particle] -> triglyceride (1-18:0, 2-16:1, 3-18:1) [endoplasmic reticulum membrane]. TAG (1-18:0, 2-16:1, 3-18:1) transport, ER membrane-lipid particle (reversible), no gene assigned.
- triglyceride (1-18:1, 2-16:1, 3-16:0) [endoplasmic reticulum membrane] -> triglyceride (1-18:1, 2-16:1, 3-16:0) [lipid particle]. TAG (1-18:1, 2-16:1, 3-16:0) transport, ER membrane-lipid particle, no gene assigned.
- triglyceride (1-18:1, 2-16:1, 3-16:0) [lipid particle] -> triglyceride (1-18:1, 2-16:1, 3-16:0) [endoplasmic reticulum membrane]. TAG (1-18:1, 2-16:1, 3-16:0) transport, ER membrane-lipid particle (reversible), no gene assigned.
- triglyceride (1-18:1, 2-16:1, 3-16:1) [endoplasmic reticulum membrane] -> triglyceride (1-18:1, 2-16:1, 3-16:1) [lipid particle]. TAG (1-18:1, 2-16:1, 3-16:1) transport, ER membrane-lipid particle, no gene assigned.
- triglyceride (1-18:1, 2-16:1, 3-16:1) [lipid particle] -> triglyceride (1-18:1, 2-16:1, 3-16:1) [endoplasmic reticulum membrane]. TAG (1-18:1, 2-16:1, 3-16:1) transport, ER membrane-lipid particle (reversible), no gene assigned.
- triglyceride (1-18:1, 2-16:1, 3-18:0) [endoplasmic reticulum membrane] -> triglyceride (1-18:1, 2-16:1, 3-18:0) [lipid particle]. TAG (1-18:1, 2-16:1, 3-18:0) transport, ER membrane-lipid particle, no gene assigned.
- triglyceride (1-18:1, 2-16:1, 3-18:0) [lipid particle] -> triglyceride (1-18:1, 2-16:1, 3-18:0) [endoplasmic reticulum membrane]. TAG (1-18:1, 2-16:1, 3-18:0) transport, ER membrane-lipid particle (reversible), no gene assigned.
- triglyceride (1-18:1, 2-16:1, 3-18:1) [endoplasmic reticulum membrane] -> triglyceride (1-18:1, 2-16:1, 3-18:1) [lipid particle]. TAG (1-18:1, 2-16:1, 3-18:1) transport, ER membrane-lipid particle, no gene assigned.
- triglyceride (1-18:1, 2-16:1, 3-18:1) [lipid particle] -> triglyceride (1-18:1, 2-16:1, 3-18:1) [endoplasmic reticulum membrane]. TAG (1-18:1, 2-16:1, 3-18:1) transport, ER membrane-lipid particle (reversible), no gene assigned.
- triglyceride (1-16:0, 2-18:1, 3-16:0) [endoplasmic reticulum membrane] -> triglyceride (1-16:0, 2-18:1, 3-16:0) [lipid particle]. TAG (1-16:0, 2-18:1, 3-16:0) transport, ER membrane-lipid particle, no gene assigned.
- triglyceride (1-16:0, 2-18:1, 3-16:0) [lipid particle] -> triglyceride (1-16:0, 2-18:1, 3-16:0) [endoplasmic reticulum membrane]. TAG (1-16:0, 2-18:1, 3-16:0) transport, ER membrane-lipid particle (reversible), no gene assigned.
- triglyceride (1-16:0, 2-18:1, 3-16:1) [endoplasmic reticulum membrane] -> triglyceride (1-16:0, 2-18:1, 3-16:1) [lipid particle]. TAG (1-16:0, 2-18:1, 3-16:1) transport, ER membrane-lipid particle, no gene assigned.
- triglyceride (1-16:0, 2-18:1, 3-16:1) [lipid particle] -> triglyceride (1-16:0, 2-18:1, 3-16:1) [endoplasmic reticulum membrane]. TAG (1-16:0, 2-18:1, 3-16:1) transport, ER membrane-lipid particle (reversible), no gene assigned.
- triglyceride (1-16:0, 2-18:1, 3-18:0) [endoplasmic reticulum membrane] -> triglyceride (1-16:0, 2-18:1, 3-18:0) [lipid particle]. TAG (1-16:0, 2-18:1, 3-18:0) transport, ER membrane-lipid particle, no gene assigned.
- triglyceride (1-16:0, 2-18:1, 3-18:0) [lipid particle] -> triglyceride (1-16:0, 2-18:1, 3-18:0) [endoplasmic reticulum membrane]. TAG (1-16:0, 2-18:1, 3-18:0) transport, ER membrane-lipid particle (reversible), no gene assigned.
- triglyceride (1-16:0, 2-18:1, 3-18:1) [endoplasmic reticulum membrane] -> triglyceride (1-16:0, 2-18:1, 3-18:1) [lipid particle]. TAG (1-16:0, 2-18:1, 3-18:1) transport, ER membrane-lipid particle, no gene assigned.
- triglyceride (1-16:0, 2-18:1, 3-18:1) [lipid particle] -> triglyceride (1-16:0, 2-18:1, 3-18:1) [endoplasmic reticulum membrane]. TAG (1-16:0, 2-18:1, 3-18:1) transport, ER membrane-lipid particle (reversible), no gene assigned.
- triglyceride (1-16:1, 2-18:1, 3-16:0) [endoplasmic reticulum membrane] -> triglyceride (1-16:1, 2-18:1, 3-16:0) [lipid particle]. TAG (1-16:1, 2-18:1, 3-16:0) transport, ER membrane-lipid particle, no gene assigned.
- triglyceride (1-16:1, 2-18:1, 3-16:0) [lipid particle] -> triglyceride (1-16:1, 2-18:1, 3-16:0) [endoplasmic reticulum membrane]. TAG (1-16:1, 2-18:1, 3-16:0) transport, ER membrane-lipid particle (reversible), no gene assigned.
- triglyceride (1-16:1, 2-18:1, 3-16:1) [endoplasmic reticulum membrane] -> triglyceride (1-16:1, 2-18:1, 3-16:1) [lipid particle]. TAG (1-16:1, 2-18:1, 3-16:1) transport, ER membrane-lipid particle, no gene assigned.
- triglyceride (1-16:1, 2-18:1, 3-16:1) [lipid particle] -> triglyceride (1-16:1, 2-18:1, 3-16:1) [endoplasmic reticulum membrane]. TAG (1-16:1, 2-18:1, 3-16:1) transport, ER membrane-lipid particle (reversible), no gene assigned.
- triglyceride (1-16:1, 2-18:1, 3-18:0) [endoplasmic reticulum membrane] -> triglyceride (1-16:1, 2-18:1, 3-18:0) [lipid particle]. TAG (1-16:1, 2-18:1, 3-18:0) transport, ER membrane-lipid particle, no gene assigned.
- triglyceride (1-16:1, 2-18:1, 3-18:0) [lipid particle] -> triglyceride (1-16:1, 2-18:1, 3-18:0) [endoplasmic reticulum membrane]. TAG (1-16:1, 2-18:1, 3-18:0) transport, ER membrane-lipid particle (reversible), no gene assigned.
- triglyceride (1-16:1, 2-18:1, 3-18:1) [endoplasmic reticulum membrane] -> triglyceride (1-16:1, 2-18:1, 3-18:1) [lipid particle]. TAG (1-16:1, 2-18:1, 3-18:1) transport, ER membrane-lipid particle, no gene assigned.
- triglyceride (1-16:1, 2-18:1, 3-18:1) [lipid particle] -> triglyceride (1-16:1, 2-18:1, 3-18:1) [endoplasmic reticulum membrane]. TAG (1-16:1, 2-18:1, 3-18:1) transport, ER membrane-lipid particle (reversible), no gene assigned.
- triglyceride (1-18:0, 2-18:1, 3-16:0) [endoplasmic reticulum membrane] -> triglyceride (1-18:0, 2-18:1, 3-16:0) [lipid particle]. TAG (1-18:0, 2-18:1, 3-16:0) transport, ER membrane-lipid particle, no gene assigned.
- triglyceride (1-18:0, 2-18:1, 3-16:0) [lipid particle] -> triglyceride (1-18:0, 2-18:1, 3-16:0) [endoplasmic reticulum membrane]. TAG (1-18:0, 2-18:1, 3-16:0) transport, ER membrane-lipid particle (reversible), no gene assigned.
- triglyceride (1-18:0, 2-18:1, 3-16:1) [endoplasmic reticulum membrane] -> triglyceride (1-18:0, 2-18:1, 3-16:1) [lipid particle]. TAG (1-18:0, 2-18:1, 3-16:1) transport, ER membrane-lipid particle, no gene assigned.
- triglyceride (1-18:0, 2-18:1, 3-16:1) [lipid particle] -> triglyceride (1-18:0, 2-18:1, 3-16:1) [endoplasmic reticulum membrane]. TAG (1-18:0, 2-18:1, 3-16:1) transport, ER membrane-lipid particle (reversible), no gene assigned.
- triglyceride (1-18:0, 2-18:1, 3-18:0) [endoplasmic reticulum membrane] -> triglyceride (1-18:0, 2-18:1, 3-18:0) [lipid particle]. TAG (1-18:0, 2-18:1, 3-18:0) transport, ER membrane-lipid particle, no gene assigned.
- triglyceride (1-18:0, 2-18:1, 3-18:0) [lipid particle] -> triglyceride (1-18:0, 2-18:1, 3-18:0) [endoplasmic reticulum membrane]. TAG (1-18:0, 2-18:1, 3-18:0) transport, ER membrane-lipid particle (reversible), no gene assigned.
- triglyceride (1-18:0, 2-18:1, 3-18:1) [endoplasmic reticulum membrane] -> triglyceride (1-18:0, 2-18:1, 3-18:1) [lipid particle]. TAG (1-18:0, 2-18:1, 3-18:1) transport, ER membrane-lipid particle, no gene assigned.
- triglyceride (1-18:0, 2-18:1, 3-18:1) [lipid particle] -> triglyceride (1-18:0, 2-18:1, 3-18:1) [endoplasmic reticulum membrane]. TAG (1-18:0, 2-18:1, 3-18:1) transport, ER membrane-lipid particle (reversible), no gene assigned.
- triglyceride (1-18:1, 2-18:1, 3-16:0) [endoplasmic reticulum membrane] -> triglyceride (1-18:1, 2-18:1, 3-16:0) [lipid particle]. TAG (1-18:1, 2-18:1, 3-16:0) transport, ER membrane-lipid particle, no gene assigned.
- triglyceride (1-18:1, 2-18:1, 3-16:0) [lipid particle] -> triglyceride (1-18:1, 2-18:1, 3-16:0) [endoplasmic reticulum membrane]. TAG (1-18:1, 2-18:1, 3-16:0) transport, ER membrane-lipid particle (reversible), no gene assigned.
- triglyceride (1-18:1, 2-18:1, 3-16:1) [endoplasmic reticulum membrane] -> triglyceride (1-18:1, 2-18:1, 3-16:1) [lipid particle]. TAG (1-18:1, 2-18:1, 3-16:1) transport, ER membrane-lipid particle, no gene assigned.
- triglyceride (1-18:1, 2-18:1, 3-16:1) [lipid particle] -> triglyceride (1-18:1, 2-18:1, 3-16:1) [endoplasmic reticulum membrane]. TAG (1-18:1, 2-18:1, 3-16:1) transport, ER membrane-lipid particle (reversible), no gene assigned.